A KEGG organism pathway
Organism: Ruminiclostridium cellulolyticum (Prokaryotes > Bacteria > Clostridia > Ruminiclostridium)
The steps and any description are KEGG's general ones. This genome's genes are matched to them by orthology.

[Genes]
* Ccel_1694: RNA chaperone Hfq [K03666]
* Ccel_3213: anthranilate synthase component I [K01657; EC 4.1.3.27]
* Ccel_3214: glutamine amidotransferase of anthranilate synthase [K01658; EC 4.1.3.27]
* Ccel_0981: Pyridoxal-dependent decarboxylase [K01580; EC 4.1.1.15]
* Ccel_2243: Pectate lyase/Amb allergen [K01728; EC 4.2.2.2]
* Ccel_1491: type 3a cellulose-binding domain protein [K20276]
* Ccel_0896: AMP-dependent synthetase and ligase [K01897; EC 6.2.1.3]
* Ccel_1369: AMP-dependent synthetase and ligase [K01897; EC 6.2.1.3]
* Ccel_2472: AMP-dependent synthetase and ligase [K01897; EC 6.2.1.3]
* Ccel_3252: AMP-dependent synthetase and ligase [K01897; EC 6.2.1.3]
* Ccel_1626: AMP-dependent synthetase and ligase [K01897; EC 6.2.1.3]
* Ccel_0379: protein of unknown function DUF291 [K01218; EC 3.2.1.78]
* Ccel_0752: glycoside hydrolase family 26 [K01218; EC 3.2.1.78]
* Ccel_0429: PKD domain containing protein [K01218; EC 3.2.1.78]
* Ccel_1551: glycoside hydrolase family 26 [K01218; EC 3.2.1.78]
* Ccel_2006: riboflavin biosynthesis protein RibD [K11752; EC 3.5.4.26, 1.1.1.193]
* Ccel_2798: Accessory gene regulator B [K07813]
* Ccel_0955: Accessory gene regulator B [K07813]
* Ccel_2127: Accessory gene regulator B [K07813]
* Ccel_3455: Accessory gene regulator B [K07813]
* Ccel_0044: extracellular solute-binding protein family 5 [K15580]
* Ccel_0048: binding-protein-dependent transport systems inner membrane component [K15581]
* Ccel_0047: binding-protein-dependent transport systems inner membrane component [K15582]
* Ccel_0046: oligopeptide/dipeptide ABC transporter, ATPase subunit [K15583]
* Ccel_0045: oligopeptide/dipeptide ABC transporter, ATPase subunit [K10823]
* Ccel_2265: ABC-type bacteriocin transporter [K20344]
* Ccel_2264: hypothetical protein [K20345]
* Ccel_0608: extracellular solute-binding protein family 5 [K02035]
* Ccel_1768: extracellular solute-binding protein family 5 [K02035]
* Ccel_1767: binding-protein-dependent transport systems inner membrane component [K02033]
* Ccel_1766: binding-protein-dependent transport systems inner membrane component [K02034]
* Ccel_1765: oligopeptide/dipeptide ABC transporter, ATPase subunit [K02031]
* Ccel_1764: oligopeptide/dipeptide ABC transporter, ATPase subunit [K02032]
* Ccel_3488: 60 kDa inner membrane insertion protein [K03217]
* Ccel_0306: preprotein translocase, SecE subunit [K03073]
* Ccel_2253: preprotein translocase, SecG subunit [K03075]
* Ccel_0778: preprotein translocase, SecY subunit [K03076]
* Ccel_0531: preprotein translocase, YajC subunit [K03210]
* Ccel_2271: SecA DEAD domain protein [K03070; EC 7.4.2.8]
* Ccel_1457: preprotein translocase, SecA subunit [K03070; EC 7.4.2.8]
* Ccel_0697: signal recognition particle-docking protein FtsY [K03110]
* Ccel_0709: signal recognition particle protein [K03106; EC 3.6.5.4]
* Ccel_1863: two component transcriptional regulator, LuxR family [K07692]
* Ccel_1894: sporulation transcriptional activator Spo0A [K07699]
* Ccel_2425: response regulator receiver protein [K07699]

Name of this pathway: Quorum sensing - Ruminiclostridium cellulolyticum
KEGG pathway cce02024
Class: Cellular Processes > Cellular community - prokaryotes
